Organism: Sus scrofa

Ligands in cell-cell communication lists:
1. C4A: listed by ConnectomeDB2025; inferred from the human pair; PMID 28973891
2. F2 (Prothrombin): listed by ConnectomeDB2025; inferred from the human pair; PMID 12732212

Receptor: F2RL3